Subunit: SMC4
Organism: Homo sapiens

Predicted complexes listed under this subunit:
- GPR137B, SMC4 [hu.MAP3]
- SMC2, NCAPD3, NCAPH, NCAPD2, NCAPH2, NCAPG2, NCAPG, SMC4 [hu.MAP2]
- GPR137B, SMC2, NCAPD3, NCAPH, NCAPD2, NCAPG2, NCAPG, SMC4 [hu.MAP3]
- SMC2, HPCA, NAIP, NCAPH, NCAPD2, NCAPG, SMC4 [Compleat, NetworkBlast]
- SMC2, NCAPD3, NCAPH, NCAPD2, NCAPH2, NCAPG2, EXPH5, NCAPG, SMC4 [hu.MAP2]
- GPR137B, SMC2, NCAPD3, NCAPH, NCAPD2, NCAPH2, NCAPG2, NCAPG, SMC4 [hu.MAP3]
- TRIM38, GPR137B, SMC2, KLKB1, NCAPD3, NCAPH, NCAPD2, NCAPG2, NCAPG, SMC4 [hu.MAP3]